glycine cleavage

Organism: Hordeum vulgare subsp. vulgare
Source: BarleyCyc enzyme list, placed on PMN pathways by enzyme name (computationally predicted pathway/genome database)

Identifier: GLYCLEAV-PWY
Synonyms: glycine cleavage system; glycine decarboxylase complex; gcv system; glycine cleavage complex
Pathway class: Glycine Degradation
Evidence in the reference record: experimental

Summary (from the reference record of this pathway):
General Background 2-oxo acid dehydrogenase complexes convert 2-oxo acids to the corresponding acyl-CoA derivatives and produce NADH and CO2 in an irreversible reaction. Five members of this family are known at present, including the pyruvate dehydrogenase complex (PDHC), the 2-oxoglutarate dehydrogenase complex (OGDHC), the branched-chain α-keto acid dehydrogenase complex (BCDHC), the glycine cleavage complex (GDHC - this pathway), and the acetoin dehydrogenase complex (ADHC). They all function at strategic points in (usually aerobic) catabolic pathways and are subject to stringent control [PMID 9655933]. With the exception of GDHC, the 2-oxo acid dehydrogenase complexes share a common structure. They consist of three main components, namely a 2-oxo acid dehydrogenase (E1), a dihydrolipoamide acyltransferase (E2), and dihydrolipoamide dehydrogenase (E3). In Gram-positive bacteria and mitochondria, the E1 component is a heterodimer composed of two subunits, while in Gram-negative bacteria it is made of a single type of subunit. In all cases described so far, many copies of each subunit assemble to form the full complex. For example, the Escherichia coli K-12 pyruvate dehydrogenase comprises 24, 24, and 12 units of the E1, E2, and E3 components, respectively. The core of the complex is made of either 24 (Gram-negative bacteria) or 60 (mitochondria) E2 units, which contain the lipoyl active site in the form of lipoyllysine, as well as binding sites for the other two subunits. E1, which contains a thiamine diphosphate cofactor, catalyzes the binding of the 2-oxo acid to the lipoyl group of E2, which then transfers an acyl group (the nature of the acyl group depends on the particular enzyme) to coenzyme A, forming an acyl-CoA. During this transfer, the lipoyl group is reduced to dihydrolipoyl. E3 then transfers the protons to NAD, forming NADH and restoring the dihydrolipoyllysine group back to lipoyllysine. Cryoelectron microscopy of PDHC from Geobacillus stearothermophilus [PMID 12411477] and ox kidney [PMID 11752427] has revealed that the E2 inner core is surrounded by an outer shell of E1 and E3 components, with the lipoyl domains confined to the annular space between them where they must make successive journeys between the three types of active sites (E1-E3), which are physically far apart [PMID 12795594]. About This Pathway In eukaryotes the mitochondrial glycine cleavage complex (glycine decarboxylase complex) is a loosely-associated multienzyme complex that catalyzes the oxidative cleavage of glycine to carbon dioxide, ammonia, and a methylene group, in a multistep reaction (in [PMID 15791207]). The methylene group, carried by 5,10-methylenetetrahydropteroyl mono-L-glutamate, enters cellular one-carbon metabolism. In mammals, it is the primary pathway for glycine catabolism [PMID 6402507]. The glycine cleavage complex is composed of four different proteins: the P-protein (EC 1.4.4.2, glycine dehydrogenase (aminomethyl-transferring)); the T-protein (EC 2.1.2.10, aminomethyltransferase); the L-protein (EC 1.8.1.4, dihydrolipoyl dehydrogenase); and the H-protein (lipoyl-carrier protein, a non-enzyme that contains a lipoyl group that interacts successively with the three other components of the complex during the enzymatic reactions. The L-protein (also known as the E3 component) also participates in the pyruvate decarboxylation to acetyl CoA, the 2-oxoglutarate decarboxylation to succinyl-CoA, and the 2-oxoisovalerate decarboxylation to isobutanoyl-CoA multienzyme systems. In plants, this complex is known as the glycine decarboxylase complex and functions in photorespiration. Its components from the mitochondria of Pisum sativum (pea) leaf have been extensively studied [PMID 3080433] and reviewed in [PMID 11286922]. In vertebrates, the components of the glycine cleavage complex from Gallus gallus (chicken) have been well studied [PMID 1993704, 1526969, 1993703]. The glycine cleavage complex is also present in bacteria as shown here for the Escherichia coli glycine cleavage system [PMID 11495998]. In addition, components of the glycine cleavage complex have been characterized in archaea including the T-protein from Pyrococcus horikoshii [PMID 15272174] and the L-protein from halophilic archaebacteria [PMID 6426463, 8655478] (although the role of the L-protein in glycine metabolism in halophiles is unclear [PMID 8655478]). In yeast, studies have been done on the regulation of genes encoding components of the glycine cleavage complex [PMID 12702322]. In humans, non-ketotic hyperglycinemia results from deficiency-causing mutations in the genes encoding P-protein, or T-protein. This autosomal recessively inherited disorder results in accumulation of large amounts of glycine in body fluids such as plasma and cerebrospinal fluid, causing severe neurological symptoms [PMID 16450403] and in [PMID 16051266]. Mutations in gene DLD that encodes L-protein can result in lipoamide dehydrogenase deficiency, a disease with multiple physiological symptoms and significant morbidity [PMID 9934985]. Crystal structures of the components of the glycine cleavage complex have been determined from plant, animal, and bacterial sources. References include: P-protein [PMID 15791207], T-protein [PMID 15272174, 16051266], L-protein [PMID 10806386], and H-protein [PMID 10806386]. The reactions of the glycine cleavage complex are reversible, and also provide a route for glycine biosynthesis (see MetaCyc pathway glycine biosynthesis II).

Steps:
1. glycine + a [glycine-cleavage complex H protein] N6-[(R)-lipoyl]-L-lysine + H+ <=> a [glycine-cleavage complex H protein] N6-aminomethyldihydrolipoyl-L-lysine + CO2 (EC 1.4.4.2; GCVP-RXN)
   enzyme: glycine decarboxylase, encoded by HORVU.MOREX.r3.3HG0284330
   follows step 3
2. a [glycine-cleavage complex H protein] N6-aminomethyldihydrolipoyl-L-lysine + a tetrahydrofolate <=> a [glycine-cleavage complex H protein] N6-dihydrolipoyl-L-lysine + a 5,10-methylenetetrahydrofolate + ammonium (EC 2.1.2.10; GCVT-RXN)
   enzyme: aminomethyltransferase, encoded by HORVU.MOREX.r3.2HG0194700
3. a [glycine-cleavage complex H protein] N6-dihydrolipoyl-L-lysine + NAD+ <=> a [glycine-cleavage complex H protein] N6-[(R)-lipoyl]-L-lysine + NADH + H+ (EC 1.8.1.4; RXN-8629)
   no enzyme is linked to this step in the database

Genes (2): HORVU.MOREX.r3.3HG0284330, HORVU.MOREX.r3.2HG0194700
